CTP biosynthesis via salvage pathway in Penelope pileata

Class: Pyrimidine metabolism. Proteins placed by automatic annotation (unreviewed entries).

Sub-pathway: CTP from cytidine
Step 1 of 3: uridine/cytidine kinase (EC 2.7.1.48). Genes: Uck1 (PENPIL_R03481, A0A851NTS8)
  uridine + ATP = UMP + ADP + H(+) [RHEA:16825]
  cytidine + ATP = CMP + ADP + H(+) [RHEA:24674]
Step 1 of 3: uridine/cytidine kinase (EC 2.7.1.48). Genes: Uck2 (PENPIL_R12565, A0A851P114), Uckl1 (PENPIL_R14254, A0A851P898)
  cytidine + ATP = CMP + ADP + H(+) [RHEA:24674]
  uridine + ATP = UMP + ADP + H(+) [RHEA:16825]
